# Lysine degradation - Parafrankia sp. EAN1pec
KEGG pathway fre00310
Organism: Parafrankia sp. EAN1pec (Prokaryotes > Bacteria > Actinomycetota > Parafrankia)
Genes are placed on KEGG's reference pathway by orthology. The organism may not use every step.
Class: Metabolism > Amino acid metabolism

Lysine degradation, bacteria, L-lysine => succinate (module M00956, partly present):
Step 1: L-Lysine => Cadaverine. Reaction R00462. No gene is listed for this step.
Step 2: Cadaverine => 5-Aminopentanal. Cadaverine + 2-Oxoglutarate <=> 5-Aminopentanal + L-Glutamate (R12214, EC 2.6.1.82). Catalysed by putrescine aminotransferase: Franean1_5761.
Step 3: 5-Aminopentanal => 5-Aminopentanoate. Reaction R12215. No gene is listed for this step.
Step 4: 5-Aminopentanoate <=> 5-Oxopentanoate. 5-Aminopentanoate + 2-Oxoglutarate <=> 5-Oxopentanoate + L-Glutamate (R02274, EC 2.6.1.48). Catalysed by 4-aminobutyrate aminotransferase / (S)-3-amino-2-methylpropionate transaminase / 5-aminovalerate transaminase: Franean1_0897.
Step 5: 5-Oxopentanoate <=> Glutarate. 5-Oxopentanoate + NAD+ + H2O <=> Glutarate + NADH + H+ (R02401, EC 1.2.1.20). Catalysed by succinate-semialdehyde dehydrogenase / glutarate-semialdehyde dehydrogenase: Franean1_3843.
Step 6: Glutarate + 2-Oxoglutarate => (S)-2-Hydroxyglutarate + Succinate. Reaction R12216. No gene is listed for this step.
Step 7: (S)-2-Hydroxyglutarate => 2-Oxoglutarate. (S)-2-Hydroxyglutarate + Quinone <=> 2-Oxoglutarate + Hydroquinone (R12217, EC 1.1.5.13). Catalysed by (S)-2-hydroxyglutarate dehydrogenase: Franean1_2220.

Further reactions:
* Crotonoyl-CoA => (S)-3-Hydroxybutanoyl-CoA. (S)-3-Hydroxybutanoyl-CoA <=> Crotonoyl-CoA + H2O (R03026, EC 4.2.1.17). Catalysed by 3-hydroxyacyl-CoA dehydrogenase / enoyl-CoA hydratase / 3-hydroxybutyryl-CoA epimerase: Franean1_2944.
* (S)-3-Hydroxybutanoyl-CoA <=> Acetoacetyl-CoA. (S)-3-Hydroxybutanoyl-CoA + NAD+ <=> Acetoacetyl-CoA + NADH + H+ (R01975, EC 1.1.1.35). Catalysed by 3-hydroxyacyl-CoA dehydrogenase / enoyl-CoA hydratase / 3-hydroxybutyryl-CoA epimerase: Franean1_2944.
* Acetoacetyl-CoA => Acetyl-CoA. 2 Acetyl-CoA <=> CoA + Acetoacetyl-CoA (R00238, EC 2.3.1.9). Catalysed by acetyl-CoA C-acetyltransferase: Franean1_1044, Franean1_2711, Franean1_2726, Franean1_2943, Franean1_3389, Franean1_3929, Franean1_4037, Franean1_4577.
* Enzyme N6-(dihydrolipoyl)lysine => Enzyme N6-(lipoyl)lysine. Enzyme N6-(dihydrolipoyl)lysine + NAD+ <=> Enzyme N6-(lipoyl)lysine + NADH + H+ (R07618, EC 1.8.1.4). Catalysed by dihydrolipoyl dehydrogenase: Franean1_1780, Franean1_5475.
* 4-Trimethylammoniobutanal => 4-Trimethylammoniobutanoate. 4-Trimethylammoniobutanal + NAD+ + H2O <=> 4-Trimethylammoniobutanoate + NADH + H+ (R03283, EC 1.2.1.3). Catalysed by aldehyde dehydrogenase (NAD+): Franean1_0346, Franean1_0618, Franean1_1787, Franean1_2715, Franean1_3281, Franean1_3699, Franean1_4287, Franean1_4456, Franean1_4515, Franean1_4526, Franean1_4593, Franean1_4733, Franean1_5389, Franean1_6855, Franean1_6857, Franean1_7185.

Compounds on the reference map, across all species:
Acetyl-CoA; 2-Oxoglutarate; Glycine; Succinate; L-Lysine; Thiamin diphosphate; Butanoyl-CoA; Acetoacetate; 2-Oxoadipate; Acetoacetyl-CoA; L-Pipecolate; 5-Aminopentanoate; N6-(L-1,3-Dicarboxypropyl)-L-lysine; (S)-2,3,4,5-Tetrahydropyridine-2-carboxylate; Carnitine; Glutarate; Glutaryl-CoA; D-Lysine; Crotonoyl-CoA; L-2-Aminoadipate; 5-Aminopentanamide; (R)-2-Hydroxyglutarate; (3S)-3,6-Diaminohexanoate; (S)-3-Hydroxybutanoyl-CoA; 4-Trimethylammoniobutanal; 4-Trimethylammoniobutanoate; (3S,5S)-3,5-Diaminohexanoate; Procollagen 5-hydroxy-L-lysine; (3S)-3-Hydroxy-N6,N6,N6-trimethyl-L-lysine; Cadaverine; Protein lysine; N6-Acetyl-L-lysine; 5-Acetamidopentanoate; (S)-2-Hydroxyglutarate; 6-Amino-2-oxohexanoate; 5-Oxopentanoate; 5-Phosphooxy-L-lysine; (S)-5-Amino-3-oxohexanoic acid; N6,N6,N6-Trimethyl-L-lysine; D-Lysopine; L-2-Aminoadipate 6-semialdehyde; Delta1-Piperideine-2-carboxylate; 5-(D-Galactosyloxy)-L-lysine-procollagen; (2R,5S)-2,5-Diaminohexanoate; L-3-Aminobutyryl-CoA; Protein N6-methyl-L-lysine; Protein N6,N6-dimethyl-L-lysine; Protein N6,N6,N6-trimethyl-L-lysine; 6-Acetamido-2-oxohexanoate; 2-Amino-5-oxohexanoate; [Dihydrolipoyllysine-residue succinyltransferase] S-glutaryldihydrolipoyllysine; 5-Aminopentanal; Enzyme N6-(lipoyl)lysine; Enzyme N6-(dihydrolipoyl)lysine; L-Hydroxylysine; 4-Carboxy-1-hydroxybutyryl-ThPP

Related pathways:
* Citrate cycle (TCA cycle); Lysine biosynthesis; Biotin metabolism
